Regulon: MLOC_15014 targets
Species: Hordeum vulgare
Database: PlantRegMap
Method: promoter motif matches that lie in conserved elements or pass the FunTFBS conservation filter

Targets with a functional binding site (FunTFBS) (3):
MLOC_48019, MLOC_68764, MLOC_55933

Targets with a motif in a conserved element (23):
EPlHVUG00000010022 EPlHVUG00000010036 MLOC_12085 MLOC_12588 MLOC_13440 MLOC_154 MLOC_2082 MLOC_23443 MLOC_23969 MLOC_26151 MLOC_29242 MLOC_33094 MLOC_37511 MLOC_38587 MLOC_39447 MLOC_52016 MLOC_54496 MLOC_59190 MLOC_59578 MLOC_6804 MLOC_70775 MLOC_71650 MLOC_77326
